Tetrahydrofolate interconversion in Tanticharoenia sakaeratensis NBRC 103193

Class: One-carbon metabolism. Proteins placed by automatic annotation (unreviewed entries).

Member: glycine hydroxymethyltransferase (EC 2.1.2.1); D-alanine 2-hydroxymethyltransferase (EC 2.1.2.7). Genes: glyA (Tasa_009_171, A0A0D6MIR6)
  (6R)-5,10-methylene-5,6,7,8-tetrahydrofolate + glycine + H2O = (6S)-5,6,7,8-tetrahydrofolate + L-serine [RHEA:15481]
  (6R)-5,10-methylene-5,6,7,8-tetrahydrofolate + D-alanine + H2O = 2-methylserine + (6S)-5,6,7,8-tetrahydrofolate [RHEA:10064]
Member: methylenetetrahydrofolate dehydrogenase (NADP(+)) (EC 1.5.1.5); methenyltetrahydrofolate cyclohydrolase (EC 3.5.4.9). Genes: folD (Tasa_048_119, A0A0D6MP90)
  (6R)-5,10-methylene-5,6,7,8-tetrahydrofolate + NADP(+) = (6R)-5,10-methenyltetrahydrofolate + NADPH [RHEA:22812]
  (6R)-5,10-methenyltetrahydrofolate + H2O = (6R)-10-formyltetrahydrofolate + H(+) [RHEA:23700]
Member: methenyltetrahydrofolate cyclohydrolase (EC 3.5.4.9); methylenetetrahydrofolate dehydrogenase (NADP(+)) (EC 1.5.1.5). Genes: folD (Tasa_006_008, A0A0D6MHL7), folD (Tasa_048_122, A0A0D6MP79)
  (6R)-5,10-methenyltetrahydrofolate + H2O = (6R)-10-formyltetrahydrofolate + H(+) [RHEA:23700]
  (6R)-5,10-methylene-5,6,7,8-tetrahydrofolate + NADP(+) = (6R)-5,10-methenyltetrahydrofolate + NADPH [RHEA:22812]
